Organism: Trochodendron aralioides
Source: MapMan bin assignment (PLAZA 5.0)

Genes assigned to this bin (2):
- TAR625G0969
- TAR628G0169

MapMan bin: Cellular respiration > tricarboxylic acid cycle > isocitrate dehydrogenase heterodimer > regulatory component
Identifier: 2.3.3.2
Parent bin: Cellular respiration > tricarboxylic acid cycle > isocitrate dehydrogenase heterodimer
